One subsystem of EMBL GEMs Shewanella psychrophila WP2, a genome-scale metabolic model of Shewanella psychrophila WP2: 13 reactions and 19 genes.
The model file names no subsystems; reactions are grouped by the subsystem or pathway that their identifiers have in BiGG, VMH, KEGG or MetaCyc, so a group may be only a fragment of its pathway.

1. Aspartate kinase, EC 2.7.2.4
   L-Aspartate + ATP ⇌ 4-Phospho-L-aspartate + ADP  (cytosol)
   Genes: WP_077752715.1 or WP_077753193.1 or WP_077754869.1

2. Aspartate-semialdehyde dehydrogenase, EC 1.2.1.11
   L-Aspartate 4-semialdehyde + NADP+ + Phosphate ⇌ 4-Phospho-L-aspartate + H+ + NADPH  (cytosol)
   Genes: WP_077752157.1

3. L-allo-threonine dehydrogenase, EC 1.1.1.381
   L-Allo-threonine + NADP+ ⇌ L-2-Amino-3-oxobutanoate + H+ + NADPH  (cytosol)
   Genes: WP_077751413.1 or WP_077752939.1

4. Homoserine dehydrogenase (NADPH), EC 1.1.1.3
   L-Homoserine + NADP+ ⇌ L-Aspartate 4-semialdehyde + H+ + NADPH  (cytosol)
   Genes: WP_077752715.1 or WP_077753193.1

5. Dihydrodipicolinate synthase
   L-Aspartate 4-semialdehyde + Pyruvate → 2,3-Dihydrodipicolinate + H+ + 2 H2O  (cytosol)
   Genes: WP_077751481.1 or WP_077753561.1 or WP_077755527.1

6. Dihydrodipicolinate reductase (NADPH), EC 1.3.1.26
   2,3-Dihydrodipicolinate + H+ + NADPH → NADP+ + 2,3,4,5-Tetrahydrodipicolinate  (cytosol)
   Genes: WP_077754290.1

7. Tetrahydrodipicolinate succinylase, EC 2.3.1.117
   H2O + Succinyl-CoA + 2,3,4,5-Tetrahydrodipicolinate → CoA + N-Succinyl-2-L-amino-6-oxoheptanedioate  (cytosol)
   Genes: WP_077752480.1 or WP_077755759.1

8. Succinyldiaminopimelate transaminase, EC 2.6.1.17
   2-Oxoglutarate + N-Succinyl-LL-2,6-diaminoheptanedioate ⇌ L-Glutamate + N-Succinyl-2-L-amino-6-oxoheptanedioate  (cytosol)
   Genes: WP_077754967.1

9. Homoserine kinase, EC 2.7.1.39
   ATP + L-Homoserine → ADP + H+ + O-Phospho-L-homoserine  (cytosol)
   Genes: WP_077752714.1

10. Threonine synthase, EC 4.2.3.1
   H2O + O-Phospho-L-homoserine → Phosphate + L-Threonine  (cytosol)
   Genes: WP_077752713.1

11. Succinyl-diaminopimelate desuccinylase, EC 3.5.1.18
   H2O + N-Succinyl-LL-2,6-diaminoheptanedioate → LL-2,6-Diaminoheptanedioate + Succinate  (cytosol)
   Genes: WP_077755528.1

12. Diaminopimelate epimerase, EC 5.1.1.7
   LL-2,6-Diaminoheptanedioate ⇌ Meso-2,6-Diaminoheptanedioate  (cytosol)
   Genes: WP_077753303.1

13. Diaminopimelate decarboxylase, EC 4.1.1.20
   Meso-2,6-Diaminoheptanedioate + H+ → CO2 + L-Lysine  (cytosol)
   Genes: WP_077753304.1 or WP_077755437.1

Subsystem: Threonine and Lysine Metabolism